Biotin biosynthesis in Chrysochromulina tobinii

Class: Cofactor biosynthesis. Proteins placed by automatic annotation (unreviewed entries).

Other members. Genes: Ctob_002146 (A0A0M0JBK5), Ctob_012713 (A0A0M0LQV1)
